Pathway: Tryptophan metabolism - Subtercola endophyticus
KEGG pathway suba00380
Organism: Subtercola endophyticus (Prokaryotes > Bacteria > Actinomycetota > Subtercola)
Projected from a reference pathway through KEGG orthologs, so not all of it need apply to this organism.
Class: Metabolism > Amino acid metabolism

Reactions
  3-Hydroxy-L-kynurenine => 3-Hydroxyanthranilate. 3-Hydroxy-L-kynurenine + H2O <=> 3-Hydroxyanthranilate + L-Alanine (R02668, EC 3.7.1.3). Catalysed by kynureninase: LQ955_03790.
  3-Hydroxyanthranilate => Cinnavalininate. 2 3-Hydroxyanthranilate + 4 Oxygen <=> Cinnavalininate + 2 Superoxide + 2 Hydrogen peroxide + 2 H+ (R02670, EC 1.11.1.6). Catalysed by catalase: LQ955_18265.
  Indole-3-acetaldehyde => Indole-3-acetate. Indole-3-acetaldehyde + NAD+ + H2O <=> Indole-3-acetate + NADH + H+ (R02678, EC 1.2.1.3). Catalysed by aldehyde dehydrogenase (NAD+): LQ955_04825, LQ955_04965, LQ955_13970, LQ955_13975, LQ955_17050, LQ955_17470.
  (Indol-3-yl)acetamide => Indole-3-acetate. (Indol-3-yl)acetamide + H2O <=> Indole-3-acetate + Ammonia (R03096, EC 3.5.1.4). Catalysed by amidase: LQ955_10825, LQ955_17030.
  L-Formylkynurenine => Formylanthranilate. L-Formylkynurenine + H2O <=> Formylanthranilate + L-Alanine (R03936, EC 3.7.1.3). Catalysed by kynureninase: LQ955_03790.
  L-Kynurenine => Anthranilate. L-Kynurenine + H2O <=> Anthranilate + L-Alanine (R00987, EC 3.7.1.3). Catalysed by kynureninase: LQ955_03790.
  2-Oxoadipate => Glutaryl-CoA. 2-Oxoadipate + CoA + NAD+ <=> Glutaryl-CoA + CO2 + NADH + H+ (R01933, EC 1.2.1.-). Catalysed by dihydrolipoyl dehydrogenase: lpdA (LQ955_03310), lpdA (LQ955_05495).
  Glutaryl-CoA => Crotonoyl-CoA. Glutaryl-CoA + Electron-transferring flavoprotein <=> Crotonoyl-CoA + Reduced electron-transferring flavoprotein + CO2 (R02488, EC 1.3.8.6). Catalysed by glutaryl-CoA dehydrogenase: LQ955_10665, LQ955_11810, LQ955_19980.
  Crotonoyl-CoA => (S)-3-Hydroxybutanoyl-CoA. (S)-3-Hydroxybutanoyl-CoA <=> Crotonoyl-CoA + H2O (R03026, EC 4.2.1.17). Catalysed by enoyl-CoA hydratase: LQ955_14030.
  Acetoacetyl-CoA => Acetyl-CoA. 2 Acetyl-CoA <=> CoA + Acetoacetyl-CoA (R00238, EC 2.3.1.9). Catalysed by acetyl-CoA C-acetyltransferase: LQ955_10670, LQ955_14055, LQ955_14945, LQ955_15065.
  5-Hydroxyindoleacetaldehyde => 5-Hydroxyindoleacetate. 5-Hydroxyindoleacetaldehyde + NAD+ + H2O <=> 5-Hydroxyindoleacetate + H+ + NADH (R04903, EC 1.2.1.3). Catalysed by aldehyde dehydrogenase (NAD+): LQ955_04825, LQ955_04965, LQ955_13970, LQ955_13975, LQ955_17050, LQ955_17470.
